One subsystem of AGORA2 Alcaligenes faecalis subsp faecalis NBRC 13111, a genome-scale metabolic model of Alcaligenes faecalis subsp faecalis NBRC 13111, version 2.01: 22 reactions and 19 genes.

1. succinate dehyrdogenase, EC 1.3.99.1
   Flavin adenine dinucleotide reduced + Ubiquinone-8 <=> Flavin adenine dinucleotide oxidized + Ubiquinol-8  (cytosol)
   Genes: (g.239717.CDS.1937 and g.239717.CDS.1056) or g.239717.CDS.1703 or g.239717.CDS.1569

2. 3-Carboxy-1-hydroxypropyl-ThPP:lipoamide, EC 1.2.4.2
   3-Carboxy-1-hydroxypropyl-ThPP + lipoamide <=> S-Succinyldihydrolipoamide + Thiamine diphosphate  (cytosol)
   Genes: g.239717.CDS.1554

3. 2-oxoglutarate dehydrogenase, EC 1.2.4.2
   2-Oxoglutarate + proton + Thiamine diphosphate => 3-Carboxy-1-hydroxypropyl-ThPP + Carbon dioxide  (cytosol)
   Genes: g.239717.CDS.1554

4. Aconitase, EC 4.2.1.3
   Citrate <=> Isocitrate  (cytosol)

5. aconitase (half-reaction B, Isocitrate hydro-lyase), EC 4.2.1.3
   cis-Aconitate + Water <=> Isocitrate  (cytosol)
   Genes: g.239717.CDS.1665 or ((g.239717.CDS.2804 or g.239717.CDS.3122) and unknown gene)

6. Isocitrate Dehydrogenase (NADP), EC 1.1.1.42
   Isocitrate + Nicotinamide adenine dinucleotide phosphate => 2-Oxoglutarate + Carbon dioxide + Nicotinamide adenine dinucleotide phosphate - reduced  (cytosol)

7. Isocitrate lyase, EC 4.1.3.1
   Isocitrate => glyoxylate + Succinate  (cytosol)
   Genes: g.239717.CDS.135

8. succinate dehydrogenase, EC 1.3.5.2
   Flavin adenine dinucleotide oxidized + Succinate <=> Flavin adenine dinucleotide reduced + Fumarate  (cytosol)
   Genes: g.239717.CDS.1703 or g.239717.CDS.1569 or (g.239717.CDS.1937 and g.239717.CDS.1056 and unknown gene)

9. fumarate reductase, EC 1.3.99.1
   Fumarate + Menaquinol 8 => Menaquinone 8 + Succinate  (cytosol)
   Genes: g.239717.CDS.1056 or unknown genes and g.239717.CDS.1569 and g.239717.CDS.1703 and unknown gene) or (g.239717.CDS.1937 and g.239717.CDS.1056)

10. succinate dehydrogenase (irreversible), EC 1.3.5.2
   Ubiquinone-8 + Succinate => Fumarate + Ubiquinol-8  (cytosol)
   Genes: g.239717.CDS.1056 or unknown genes and g.239717.CDS.1569 and g.239717.CDS.1703 and unknown gene) or (g.239717.CDS.1056 and g.239717.CDS.1937)

11. fumarate reductase, EC 1.3.99.1
   2-Demethylmenaquinol 8 + Fumarate => 2-Demethylmenaquinone 8 + Succinate  (cytosol)
   Genes: g.239717.CDS.1056 or (unknown gene and g.239717.CDS.1569 and g.239717.CDS.1703 and unknown genes or (g.239717.CDS.1937 and g.239717.CDS.1056)

12. succinyl-CoA synthetase (ADP-forming), EC 6.2.1.5
   ATP + Coenzyme A + Succinate <=> ADP + hydrogenphosphate + Succinyl-CoA  (cytosol)
   Genes: g.239717.CDS.425 and g.239717.CDS.709

13. succinyl-CoA:enzyme N6-(dihydrolipoyl)lysine S-succinyltransferase, irreversible
   dihydrolipoamide + Succinyl-CoA => S-Succinyldihydrolipoamide + Coenzyme A  (cytosol)
   Genes: g.239717.CDS.1437

14. fumarate reductase, EC 1.3.99.1
   Fumarate + Ubiquinol-8 => Ubiquinone-8 + Succinate  (cytosol)

15. Fumarase, EC 4.2.1.2
   Fumarate + Water <=> L-malate  (cytosol)
   Genes: g.239717.CDS.1713 or g.239717.CDS.711

16. Malate Dehydrogenase, EC 1.1.1.299, 1.1.1.37
   L-malate + Nicotinamide adenine dinucleotide <=> proton + Nicotinamide adenine dinucleotide - reduced + Oxaloacetate  (cytosol)
   Genes: g.239717.CDS.1386 or g.239717.CDS.1386

17. citrate synthase, EC 2.3.3.1, 2.3.3.16, 2.3.3.3
   Acetyl-CoA + Water + Oxaloacetate => Citrate + Coenzyme A + proton  (cytosol)

18. aconitase (half-reaction A, Citrate hydro-lyase), EC 4.2.1.3
   Citrate <=> cis-Aconitate + Water  (cytosol)
   Genes: g.239717.CDS.1665 or ((g.239717.CDS.2804 or g.239717.CDS.3122) and unknown gene)

19. Citrate Lyase, EC 4.1.3.6
   Citrate => Acetate + Oxaloacetate  (cytosol)

20. ITP oxaloacetate carboxy lyase adding ITP phosphoenolpyruvate forming, irreversible
   ITP(3-) + Oxaloacetate => Carbon dioxide + IDP(3-) + Phosphoenolpyruvate  (cytosol)
   Genes: g.239717.CDS.3067

21. phosphoenolpyruvate carboxykinase, EC 4.1.1.49
   ATP + Oxaloacetate <=> ADP + Carbon dioxide + Phosphoenolpyruvate  (cytosol)

22. Oxaloacetate synthase, reversible, EC 2.3.3.1, 2.3.3.3, 4.1.3.7
   Citrate + Coenzyme A + proton <=> Acetyl-CoA + Water + Oxaloacetate  (cytosol)
   Genes: g.239717.CDS.1706 or (g.239717.CDS.1799 or g.239717.CDS.546)

Subsystem: Citric acid cycle